L-homocysteine biosynthesis in Novacetimonas cocois

Class: Amino-acid biosynthesis. Proteins placed by automatic annotation (unreviewed entries).

Sub-pathway: L-homocysteine from S-adenosyl-L-homocysteine
Step 1 of 1: adenosylhomocysteinase (EC 3.13.2.1). Genes: ahcY (NJLHNGOC_06710, A0A365YZ35)
  S-adenosyl-L-homocysteine + H2O = L-homocysteine + adenosine [RHEA:21708]
